Organism: Zea mays
Source: MapMan bin assignment (PLAZA 5.0)

Genes assigned to this bin (40):
LOC100272233 LOC100273313 LOC100274019 LOC100274617 LOC100274866 LOC100275040 LOC100275085 LOC100275491 LOC100276146 LOC100276205 LOC100276685 LOC100277698 LOC100277785 LOC100277951 LOC100278490 LOC100278632 LOC100278820 LOC100279084 LOC100281547 LOC100382411 LOC100502301 LOC103626680 LOC103627565 LOC103627751 LOC103631809
LOC103636115 LOC103643065 LOC103643326 LOC103643562 LOC103646017 LOC103647382 LOC103653928 LOC103653929 LOC109940794 Zm00001eb042220 Zm00001eb165470 Zm00001eb172840 Zm00001eb253590 Zm00001eb313860 Zm00001eb340480

MapMan bin: Multi-process regulation > SnRK1-kinase regulatory system > SnRK1-interacting factor (FLZ)
Identifier: 27.3.3
Parent bin: Multi-process regulation > SnRK1-kinase regulatory system
